Secologanin and strictosidine biosynthesis

Organism: Echinochloa crus-galli
Source: Plant Reactome R-ECG-1119438; GO: terpenoid biosynthetic process (GO:0016114)

Inferred computationally, by protein orthology, from the curated rice pathway; names of forms and residue numbers follow that pathway's proteins.

Part of: Secondary metabolism

Steps in order:

(1) Aromatic-L-amino-acid decarboxylase
L-Trp => CO2 + tryptamine
Takes place in: cytosol
Enzyme or catalyst: Tryptophan decarboxylase, aromatic-L-amino-acid decarboxylase activity (EC 4.1.1.28)
Where:
  L-Trp = L-tryptophan zwitterion
  Tryptophan decarboxylase = any of Homologues of Tryptophan decarboxylase (LOC_OS08G04560.1), Homologues of Tryptophan decarboxylase (LOC_OS05G43510.1), Homologues of Tryptophan decarboxylase (LOC_OS01G56380.1), Homologues of Tryptophan decarboxylase (LOC_OS10G26110.1), scaffold34.716
  Homologues of Tryptophan decarboxylase (LOC_OS08G04560.1) = any of scaffold191.61, scaffold320.23, scaffold6.613
  Homologues of Tryptophan decarboxylase (LOC_OS05G43510.1) = any of scaffold12.421, scaffold32.162, scaffold39.103
  Homologues of Tryptophan decarboxylase (LOC_OS01G56380.1) = any of scaffold85.60, scaffold110.321, scaffold157.162, scaffold171.281, scaffold9.474
  Homologues of Tryptophan decarboxylase (LOC_OS10G26110.1) = any of scaffold57.435, scaffold236.90, scaffold125.49, scaffold548.1, scaffold19.701, scaffold57.430
Leads to: step 2
Leads on, in another pathway, to: tryptamine+H2O+O2->ammonia+indole acetaldehyde+H2O2 (in IAA biosynthesis I); tryptamine+O2+NADPH->N-hydroxyl-tryptamine+H2O+NADP+ (in IAA biosynthesis I)

(2) Strictosidine synthase
tryptamine + secologanin => strictosidine + H2O
Takes place in: cytosol
Enzyme or catalyst: strictosidine synthase, strictosidine synthase activity (EC 3.5.99.13)
Where:
  strictosidine = 3alpha(S)-strictosidine
  strictosidine synthase = any of Homologues of strictosidine synthase (LOC_OS09G20810.1), scaffold144.98, Homologues of strictosidine synthase (LOC_OS08G07810.1), Homologues of strictosidine synthase (LOC_OS10G39710.1), Homologues of strictosidine synthase (LOC_OS03G53950.1), Homologues of strictosidine synthase (LOC_OS03G15710.1), Homologues of strictosidine synthase (LOC_OS07G42250.1), Homologues of strictosidine synthase (LOC_OS12G04424.1), Homologues of SMP-30/Gluconolaconase/LRE-like region containing protein (LOC_OS07G35970.1)
  Homologues of strictosidine synthase (LOC_OS09G20810.1) = any of scaffold87.338, scaffold141.47, scaffold298.101
  Homologues of strictosidine synthase (LOC_OS08G07810.1) = any of scaffold22.536, scaffold239.64, scaffold248.148, scaffold22.559, scaffold145.59, scaffold31.554, scaffold33.521, scaffold106.138, scaffold74.357, scaffold74.378, scaffold83.397, scaffold43.386
  Homologues of strictosidine synthase (LOC_OS10G39710.1) = any of scaffold45.59, scaffold232.71, scaffold7.168, scaffold232.72
  Homologues of strictosidine synthase (LOC_OS03G53950.1) = any of scaffold3.1109, scaffold35.112, scaffold32.555
  Homologues of strictosidine synthase (LOC_OS03G15710.1) = any of scaffold231.149, scaffold40.192, scaffold140.246
  Homologues of strictosidine synthase (LOC_OS07G42250.1) = any of scaffold302.89, scaffold302.91, scaffold67.350, scaffold395.3, scaffold2.477
  Homologues of strictosidine synthase (LOC_OS12G04424.1) = any of scaffold97.131, scaffold70.162, scaffold124.247, scaffold96.61, scaffold50.241
  Homologues of SMP-30/Gluconolaconase/LRE-like region containing protein (LOC_OS07G35970.1) = any of scaffold388.12, scaffold1.1530, scaffold19.602, scaffold162.169, scaffold1.1527, scaffold287.125, scaffold87.16, scaffold29.247, scaffold174.102, scaffold174.99, scaffold13.677, scaffold174.171

Members (66): scaffold1.1527, scaffold1.1530, scaffold106.138, scaffold110.321, scaffold12.421, scaffold124.247, scaffold125.49, scaffold13.677, scaffold140.246, scaffold141.47, scaffold144.98, scaffold145.59, scaffold157.162, scaffold162.169, scaffold171.281, scaffold174.102, scaffold174.171, scaffold174.99, scaffold19.602, scaffold19.701, scaffold191.61, scaffold2.477, scaffold22.536, scaffold22.559, scaffold231.149, scaffold232.71, scaffold232.72, scaffold236.90, scaffold239.64, scaffold248.148, scaffold287.125, scaffold29.247, scaffold298.101, scaffold3.1109, scaffold302.89, scaffold302.91, scaffold31.554, scaffold32.162, scaffold32.555, scaffold320.23, scaffold33.521, scaffold34.716, scaffold35.112, scaffold388.12, scaffold39.103, scaffold395.3, scaffold40.192, scaffold43.386, scaffold45.59, scaffold50.241, scaffold548.1, scaffold57.430, scaffold57.435, scaffold6.613, scaffold67.350, scaffold7.168, scaffold70.162, scaffold74.357, scaffold74.378, scaffold83.397, scaffold85.60, scaffold87.16, scaffold87.338, scaffold9.474, scaffold96.61, scaffold97.131